UMP biosynthesis via de novo pathway in Cupriavidus plantarum

Class: Pyrimidine metabolism. Proteins placed by automatic annotation (unreviewed entries).

Sub-pathway: (S)-dihydroorotate from bicarbonate
Step 1 of 3: carbamoyl-phosphate synthase (glutamine-hydrolyzing) (EC 6.3.5.5); glutaminase (EC 3.5.1.2). Genes: carA (C7419_101728, A0A316FGT0)
  hydrogencarbonate + L-glutamine + 2 ATP + H2O = carbamoyl phosphate + L-glutamate + 2 ADP + phosphate + 2 H(+) [RHEA:18633]
  L-glutamine + H2O = L-glutamate + NH4(+) [RHEA:15889]
Step 1 of 3: carbamoyl-phosphate synthase (glutamine-hydrolyzing) (EC 6.3.5.5); carbamoyl-phosphate synthase (ammonia) (EC 6.3.4.16). Genes: carB (C7419_101730, A0A316EXX6)
  hydrogencarbonate + L-glutamine + 2 ATP + H2O = carbamoyl phosphate + L-glutamate + 2 ADP + phosphate + 2 H(+) [RHEA:18633]
  hydrogencarbonate + NH4(+) + 2 ATP = carbamoyl phosphate + 2 ADP + phosphate + 2 H(+) [RHEA:18029]
Step 2 of 3: aspartate carbamoyltransferase (EC 2.1.3.2). Genes: pyrB (C7419_1012217, A0A316F1Y7)
  carbamoyl phosphate + L-aspartate = N-carbamoyl-L-aspartate + phosphate + H(+) [RHEA:20013]
Step 3 of 3: dihydroorotase (EC 3.5.2.3). Genes: pyrC (C7419_1012399, A0A316F1E6)
  (S)-dihydroorotate + H2O = N-carbamoyl-L-aspartate + H(+) [RHEA:24296]

Sub-pathway: orotate from (S)-dihydroorotate (quinone route)
Step 1 of 1: dihydroorotate dehydrogenase (quinone) (EC 1.3.5.2). Genes: pyrD (C7419_101931, A0A316F0P2)
  (S)-dihydroorotate + a quinone = orotate + a quinol [RHEA:30187]

Sub-pathway: UMP from orotate
Step 1 of 2: orotate phosphoribosyltransferase (EC 2.4.2.10). Genes: pyrE (C7419_1012669, A0A316F1G0)
  orotidine 5'-phosphate + diphosphate = orotate + 5-phospho-alpha-D-ribose 1-diphosphate [RHEA:10380]
Step 2 of 2: orotidine-5'-phosphate decarboxylase (EC 4.1.1.23). Genes: pyrF (C7419_101110, A0A316EVI6)
  orotidine 5'-phosphate + H(+) = UMP + CO2 [RHEA:11596]
